MapMan bin: Amino acid metabolism > amino acid degradation > aromatic amino acids > tyrosine > fumarylacetoacetate hydrolase (FAH)
Species: Spirodela polyrhiza
Database: MapMan bin assignment (MapMan store resource 545)
Identifier: 4.6.8.4.4
Parent bin: Amino acid metabolism > amino acid degradation > aromatic amino acids > tyrosine

Genes assigned to this bin (1):
- spipo12g0029200
